One subsystem of AGORA2 Campylobacter upsaliensis RM3195, a genome-scale metabolic model of Campylobacter upsaliensis RM3195, version 2.01: 7 reactions and 9 genes.

1. 4-amino-5-hydroxymethyl-2-methylpyrimidine synthetase
   5-amino-1-(5-phospho-D-ribosyl)imidazole + Water -> 4-Amino-5-hydroxymethyl-2-methylpyrimidine + glycolaldehyde + 0.5 O2 + hydrogenphosphate  (cytosol)
   Genes: CUP_RS01955

2. hydroxymethylpyrimidine kinase (ATP), EC 2.7.1.49
   4-Amino-5-hydroxymethyl-2-methylpyrimidine + ATP -> 4-Amino-2-methyl-5-phosphomethylpyrimidine + ADP + proton  (cytosol)
   Genes: CUP_RS00755

3. phosphomethylpyrimidine kinase, EC 2.7.4.7
   4-Amino-2-methyl-5-phosphomethylpyrimidine + ATP -> 2-Methyl-4-amino-5-hydroxymethylpyrimidine diphosphate + ADP  (cytosol)
   Genes: CUP_RS00755

4. thiamine-phosphate diphosphorylase, EC 2.5.1.3
   2-Methyl-4-amino-5-hydroxymethylpyrimidine diphosphate + 4-Methyl-5-(2-phosphoethyl)-thiazole + proton -> Diphosphate + Thiamin monophosphate  (cytosol)
   Genes: CUP_RS00760

5. thiamine-phosphate kinase, EC 2.7.4.16
   ATP + Thiamin monophosphate -> ADP + Thiamine diphosphate  (cytosol)
   Genes: CUP_RS03280 or WP_004275330.1

6. 4-amino-2-methyl-5-phosphomethylpyrimidine synthetase
   5-amino-1-(5-phospho-D-ribosyl)imidazole + Water + Nicotinamide adenine dinucleotide -> 4-Amino-2-methyl-5-phosphomethylpyrimidine + 2 Formate + 3 proton + Nicotinamide adenine dinucleotide - reduced  (cytosol)

7. thiazole phosphate synthesis
   ATP + L-cysteine + 1-deoxy-D-xylulose 5-phosphate + L-tyrosine -> 4-Hydroxy-benzyl alcohol + 4-Methyl-5-(2-phosphoethyl)-thiazole + L-alanine + AMP + Carbon dioxide + Water + proton + Diphosphate  (cytosol)
   Genes: CUP_RS00475 and unknown gene and CUP_RS01790 and CUP_RS00470 and unknown gene and CUP_RS06645

Genes: CUP_RS01955, CUP_RS00755, CUP_RS00475, CUP_RS01790, CUP_RS00470, CUP_RS06645, CUP_RS03280, WP_004275330.1, CUP_RS00760

Subsystem: Thiamine metabolism